Pathway: Fructose and mannose metabolism - Nosocomiicoccus massiliensis
KEGG pathway nmy00051
Organism: Nosocomiicoccus massiliensis (Prokaryotes > Bacteria > Bacilli > Nosocomiicoccus)
Projected from a reference pathway through KEGG orthologs, so not all of it need apply to this organism.
Class: Metabolism > Carbohydrate metabolism

## Reactions
- D-Fructose 6-phosphate => D-Fructose 1,6-bisphosphate. ATP + D-Fructose 6-phosphate <=> ADP + D-Fructose 1,6-bisphosphate (R00756, EC 2.7.1.11). Catalysed by 6-phosphofructokinase 1: pfkA (CJ229_002640).
- D-Fructose 1,6-bisphosphate => D-Fructose 6-phosphate. D-Fructose 1,6-bisphosphate + H2O <=> D-Fructose 6-phosphate + Orthophosphate (R00762, EC 3.1.3.11). Catalysed by fructose-1,6-bisphosphatase II: glpX (CJ229_004745).
- D-Fructose 1,6-bisphosphate <=> D-Glyceraldehyde 3-phosphate. D-Fructose 1,6-bisphosphate <=> Glycerone phosphate + D-Glyceraldehyde 3-phosphate (R01068, EC 4.1.2.13). Catalysed by fructose-bisphosphate aldolase, class I: CJ229_004320.
- D-Glyceraldehyde 3-phosphate <=> Glycerone phosphate (R01015, EC 5.3.1.1). Catalysed by triosephosphate isomerase (TIM): tpiA (CJ229_007970).
- D-Fructose 1-phosphate <=> Glycerone phosphate + D-Glyceraldehyde (R02568, EC 4.1.2.13). Catalysed by fructose-bisphosphate aldolase, class I: CJ229_004320.
- D-Allose 6-phosphate <=> D-Allulose 6-phosphate (R09030, EC 5.3.1.6). Catalysed by ribose 5-phosphate isomerase B: rpiB (CJ229_004710).
